Protein homeostasis > ubiquitin-proteasome system > ubiquitin-fold protein deconjugation > RUB deconjugation > COP9 signalosome complex > component CSN6
Arabidopsis thaliana, MapMan bin assignment (PLAZA 5.0)

Identifier: 19.2.3.3.1.6
Parent bin: Protein homeostasis > ubiquitin-proteasome system > ubiquitin-fold protein deconjugation > RUB deconjugation > COP9 signalosome complex

Genes assigned to this bin (2):
- CSN6A (COP9 signalosome subunit 6A)
- CSN6B (COP9 signalosome subunit 6B)
